Siroheme biosynthesis in Alkalibaculum sporogenes

Class: Porphyrin-containing compound metabolism. Proteins placed by automatic annotation (unreviewed entries).

Sub-pathway: sirohydrochlorin from precorrin-2
Step 1 of 1: precorrin-2 dehydrogenase (EC 1.3.1.76). Genes: GC105_10795 (A0A6A7KA94)
  precorrin-2 + NAD(+) = sirohydrochlorin + NADH + 2 H(+) [RHEA:15613]
